Organism: Saccharomonospora xinjiangensis XJ-54. Proteins placed by automatic annotation (unreviewed entries).

Sub-pathway: 1,4-dihydroxy-2-naphthoate from chorismate
Step 2 of 7: 2-succinyl-5-enolpyruvyl-6-hydroxy-3-cyclohexene-1-carboxylic-acid synthase (EC 2.2.1.9). Genes: menD (SacxiDRAFT_1720, I0V1F9)
  isochorismate + 2-oxoglutarate + H(+) = 5-enolpyruvoyl-6-hydroxy-2-succinyl-cyclohex-3-ene-1-carboxylate + CO2 [RHEA:25593]
Step 4 of 7: o-succinylbenzoate synthase (EC 4.2.1.113). Genes: menC (SacxiDRAFT_3661, I0V6V1)
  (1R,6R)-6-hydroxy-2-succinyl-cyclohexa-2,4-diene-1-carboxylate = 2-succinylbenzoate + H2O [RHEA:10196]
Step 6 of 7: 1,4-dihydroxy-2-naphthoyl-CoA synthase (EC 4.1.3.36). Genes: menB (SacxiDRAFT_1721, I0V1G0)
  2-succinylbenzoyl-CoA + H(+) = 1,4-dihydroxy-2-naphthoyl-CoA + H2O [RHEA:26562]

Pathway: 1,4-dihydroxy-2-naphthoate biosynthesis (quinol/quinone metabolism) in Saccharomonospora xinjiangensis XJ-54.
